# HIF-1 signaling pathway - Echinops telfairi (small Madagascar hedgehog)
KEGG pathway etf04066
Organism: Echinops telfairi (small Madagascar hedgehog) (Eukaryotes > Animals > Mammals > other Eutheria)
Derived from the reference map by orthology, which does not show that the pathway is active here.
Class: Environmental Information Processing > Signal transduction

Interactions and regulation (reference wiring, genes placed by orthology)
* Key: -> activation, -| inhibition, => induced expression, =| repressed expression, --- binding, -+- dissociation, ..> indirect effect, -/- lost interaction, ... state change.
* IL6/123522712 [IL6] -> IL6R
* IL6R -> STAT3 (indirect effect)
* STAT3 => HIF1A
* IFNG -> IFNGR1/IFNGR2
* IFNGR1/IFNGR2 -> RELA/NFKB1 (indirect effect)
* RELA/NFKB1 => HIF1A
* INS/EGF/IGF1 -> INSR group (INSR, EGFR, IGF1R, ERBB2)
* INSR group -> MAP2K1/MAP2K2; PIK3CD group (PIK3CD, PIK3CA, PIK3CB, PIK3R1, PIK3R2, 101657368 [PIK3R1_2_3]) (indirect effect)
* MAP2K1/MAP2K2 -> MAPK3/MAPK1
* MAPK3/MAPK1 -> MKNK2/MKNK1
* MAPK3/MAPK1 -| EIF4EBP1/101645648 [EIF4EBP1]
* MKNK2/MKNK1 -> EIF4E2 group (EIF4E2, EIF4E, EIF4E1B, 101647176 [EIF4E])
* EIF4EBP1/101645648 [EIF4EBP1] -| EIF4E2 group
* PIK3CD group -> AKT2/AKT1/AKT3
* AKT2/AKT1/AKT3 -> MTOR (indirect effect)
* MTOR -> RPS6KB2/RPS6KB1
* MTOR -| EIF4EBP1/101645648 [EIF4EBP1]
* RPS6KB2/RPS6KB1 -> RPS6/105979636 [RP-S6e]
* Lipopolysaccharide -> TLR4
* TLR4 -> RELA/NFKB1 (indirect effect)
* the complex of VHL + RBX1/101662489 [RBX1] + ELOB + ELOC/101649233 [ELOC] -| HIF1A (ubiquitination)
* Nitric oxide -| EGLN2/EGLN3/EGLN1
* EGLN2/EGLN3/EGLN1 -> HIF1A
* Oxygen -> EGLN2/EGLN3/EGLN1
* Fe2+ -> EGLN2/EGLN3/EGLN1
* the complex of ARNT + CREBBP/EP300 + HIF1A => TIMP1; LTBR; EPO; 101641900 [TF]/101642524 [TF]; TFRC; VEGFA; FLT1; EGF; SERPINE1; ANGPT1/ANGPT2/ANGPT4; TEK; EDN1; NOS2; NOS3; HMOX1; NPPA; SLC2A1; PDK1; HK2 group (HK2, HK3, HK1, 101659816 [HK], 101660130 [HK]); PFKL/PFKM/PFKP; GAPDH group (GAPDH, 101640691 [GAPDH], 101644672 [GAPDH], 101645056 [GAPDH], 101652412 [GAPDH], 101652698 [GAPDH], 101659821 [GAPDH], 105978642 [GAPDH], 105979225 [GAPDH], 115871329 [GAPDH]); ALDOA group (ALDOA, ALDOB, ALDOC, 101646873 [ALDO], 101651515 [ALDO]); PGK2 group (PGK2, PGK1, 101646663 [PGK], 123522566 [PGK]); PFKFB3; LDHB group (LDHB, LDHAL6A, 101638010 [LDH], 101639886 [LDH], 101645051 [LDH], 101646393 [LDH]); BCL2; CDKN1A/CDKN1B; ENO2 group (ENO2, ENO1, ENO3, 101639097 [ENO1_2_3], 101647802 [ENO1_2_3], 101657438 [ENO1_2_3], 101663836 [ENO1_2_3], 123521537 [ENO1_2_3], 123521673 [ENO1_2_3])
* Ascorbate -> EGLN2/EGLN3/EGLN1
* 2-Oxoglutarate -> EGLN2/EGLN3/EGLN1
* CYBB -> Superoxide
* Superoxide -> PLCG1/PLCG2
* PLCG1/PLCG2 -> Diacylglycerol; D-myo-Inositol 1,4,5-trisphosphate
* Diacylglycerol -> PRKCA/PRKCB/PRKCG
* PRKCA/PRKCB/PRKCG -> MTOR
* PRKCA/PRKCB/PRKCG -| EGLN2/EGLN3/EGLN1
* Calcium cation -> CAMK2B group (CAMK2B, CAMK2G, CAMK2D, CAMK2A)
* CAMK2B group -> CREBBP/EP300
* PDK1 -| PDHA1 group (PDHA1, PDHA2, PDHB, 101659257 [PDHA]) (phosphorylation)

Genes
* 101638010: L-lactate dehydrogenase B chain-like [K00016; EC 1.1.1.27]
* 101639886: L-lactate dehydrogenase C chain-like [K00016; EC 1.1.1.27]
* 101645051: LOW QUALITY PROTEIN: L-lactate dehydrogenase A chain-like [K00016; EC 1.1.1.27]
* 101646393: L-lactate dehydrogenase A chain [K00016; EC 1.1.1.27]
* LDHB (101650384): L-lactate dehydrogenase B chain [K00016; EC 1.1.1.27]
* LDHAL6A (101657030): L-lactate dehydrogenase A-like 6A isoform X1 [K00016; EC 1.1.1.27]
* 101640691: glyceraldehyde-3-phosphate dehydrogenase isoform X1 [K00134; EC 1.2.1.12]
* 101644672: glyceraldehyde-3-phosphate dehydrogenase-like [K00134; EC 1.2.1.12]
* 101645056: glyceraldehyde-3-phosphate dehydrogenase-like [K00134; EC 1.2.1.12]
* 101652412: glyceraldehyde-3-phosphate dehydrogenase-like [K00134; EC 1.2.1.12]
* 101652698: glyceraldehyde-3-phosphate dehydrogenase-like isoform X1 [K00134; EC 1.2.1.12]
* 101659821: glyceraldehyde-3-phosphate dehydrogenase-like [K00134; EC 1.2.1.12]
* GAPDH (101659943): glyceraldehyde-3-phosphate dehydrogenase [K00134; EC 1.2.1.12]
* 105978642: glyceraldehyde-3-phosphate dehydrogenase-like [K00134; EC 1.2.1.12]
* 105979225: glyceraldehyde-3-phosphate dehydrogenase-like [K00134; EC 1.2.1.12]
* 115871329: glyceraldehyde-3-phosphate dehydrogenase-like [K00134; EC 1.2.1.12]
* PDHA1 (101650368): pyruvate dehydrogenase E1 component subunit alpha, somatic form, mitochondrial isoform X2 [K00161; EC 1.2.4.1]
* 101659257: pyruvate dehydrogenase E1 component subunit alpha, somatic form, mitochondrial-like [K00161; EC 1.2.4.1]
* PDHA2 (101662434): pyruvate dehydrogenase E1 component subunit alpha, testis-specific form, mitochondrial [K00161; EC 1.2.4.1]
* PDHB (101650016): pyruvate dehydrogenase E1 component subunit beta, mitochondrial [K00162; EC 1.2.4.1]
* HMOX1 (101642332): heme oxygenase 1 [K00510; EC 1.14.14.18]
* HK2 (101639852): hexokinase-2 [K00844; EC 2.7.1.1]
* HK3 (101659363): hexokinase-3 [K00844; EC 2.7.1.1]
* 101659816: hexokinase HKDC1 [K00844; EC 2.7.1.1]
* HK1 (101660028): hexokinase-1 [K00844; EC 2.7.1.1]
* 101660130: hexokinase HKDC1-like [K00844; EC 2.7.1.1]
* PFKL (101641467): ATP-dependent 6-phosphofructokinase, liver type [K00850; EC 2.7.1.11]
* PFKM (101653492): ATP-dependent 6-phosphofructokinase, muscle type isoform X1 [K00850; EC 2.7.1.11]
* PFKP (101660140): ATP-dependent 6-phosphofructokinase, platelet type [K00850; EC 2.7.1.11]
* PIK3CD (101640675): phosphatidylinositol 4,5-bisphosphate 3-kinase catalytic subunit delta isoform [K00922; EC 2.7.1.153]
* PIK3CA (101641853): phosphatidylinositol 4,5-bisphosphate 3-kinase catalytic subunit alpha isoform [K00922; EC 2.7.1.153]
* PIK3CB (101654217): phosphatidylinositol 4,5-bisphosphate 3-kinase catalytic subunit beta isoform [K00922; EC 2.7.1.153]
* PGK2 (101645446): phosphoglycerate kinase 2 [K00927; EC 2.7.2.3]
* 101646663: phosphoglycerate kinase 1-like [K00927; EC 2.7.2.3]
* PGK1 (101655328): phosphoglycerate kinase 1 [K00927; EC 2.7.2.3]
* 123522566: LOW QUALITY PROTEIN: phosphoglycerate kinase 1-like [K00927; EC 2.7.2.3]
* PFKFB3 (101652434): 6-phosphofructo-2-kinase/fructose-2, 6-bisphosphatase 3 isoform X3 [K01103; EC 2.7.1.105, 3.1.3.46]
* PLCG1 (101651012): 1-phosphatidylinositol 4,5-bisphosphate phosphodiesterase gamma-1 [K01116; EC 3.1.4.11]
* ALDOA (101642156): fructose-bisphosphate aldolase A [K01623; EC 4.1.2.13]
* 101646873: fructose-bisphosphate aldolase A [K01623; EC 4.1.2.13]
* ALDOB (101648892): fructose-bisphosphate aldolase B [K01623; EC 4.1.2.13]
* 101651515: LOW QUALITY PROTEIN: fructose-bisphosphate aldolase C-like [K01623; EC 4.1.2.13]
* ALDOC (101656289): fructose-bisphosphate aldolase C [K01623; EC 4.1.2.13]
* 101639097: LOW QUALITY PROTEIN: alpha-enolase-like [K01689; EC 4.2.1.11]
* ENO2 (101639427): gamma-enolase [K01689; EC 4.2.1.11]
* ENO1 (101646897): enolase [K01689; EC 4.2.1.11]
* 101647802: alpha-enolase-like [K01689; EC 4.2.1.11]
* 101657438: alpha-enolase-like [K01689; EC 4.2.1.11]
* 101663836: LOW QUALITY PROTEIN: beta-enolase-like [K01689; EC 4.2.1.11]
* ENO3 (101664517): beta-enolase [K01689; EC 4.2.1.11]
* 123521537: alpha-enolase-like [K01689; EC 4.2.1.11]
* 123521673: alpha-enolase-like [K01689; EC 4.2.1.11]
* BCL2 (101659722): apoptosis regulator Bcl-2 [K02161]
* NFKB1 (101662652): nuclear factor NF-kappa-B p105 subunit isoform X1 [K02580]
* PIK3R1 (101655654): phosphatidylinositol 3-kinase regulatory subunit alpha isoform X1 [K02649]
* 101657368: phosphoinositide-3-kinase regulatory subunit alpha/beta/delta [K02649]
* PIK3R2 (101659995): phosphatidylinositol 3-kinase regulatory subunit beta [K02649]
* PRKCA (101638289): protein kinase C alpha type [K02677; EC 2.7.11.13]
* RPS6 (101649610): 40S ribosomal protein S6 [K02991]
* 105979636: 40S ribosomal protein S6-like [K02991]
* LTBR (101658048): tumor necrosis factor receptor superfamily member 3 [K03159]
* 101647176: eukaryotic translation initiation factor 4E-like [K03259]
* EIF4E2 (101654271): eukaryotic translation initiation factor 4E type 2 [K03259]
* EIF4E (101658252): eukaryotic translation initiation factor 4E [K03259]
* EIF4E1B (101658728): eukaryotic translation initiation factor 4E type 1B isoform X2 [K03259]
* RBX1 (101646762): E3 ubiquitin-protein ligase RBX1 [K03868; EC 2.3.2.32]
* 101662489: E3 ubiquitin-protein ligase RBX1-like [K03868; EC 2.3.2.32]
* CUL2 (101654589): cullin-2 isoform X2 [K03870]
* VHL (101651152): von Hippel-Lindau disease tumor suppressor [K03871]
* ELOC (101648670): elongin-C [K03872]
* 101649233: elongin-C-like [K03872]
* ELOB (101644459): elongin-B [K03873]
* SERPINE1 (101651774): plasminogen activator inhibitor 1 [K03982]
* EGF (101645300): pro-epidermal growth factor [K04357]
* EGFR (101652848): epidermal growth factor receptor [K04361; EC 2.7.10.1]
* MAP2K1 (101650474): dual specificity mitogen-activated protein kinase kinase 1 [K04368; EC 2.7.12.2]
* MAP2K2 (101643986): dual specificity mitogen-activated protein kinase kinase 2 [K04369; EC 2.7.12.2]
* MAPK3 (101648971): mitogen-activated protein kinase 3 [K04371; EC 2.7.11.24]
* MAPK1 (101661786): mitogen-activated protein kinase 1 [K04371; EC 2.7.11.24]
* MKNK2 (101638134): MAP kinase-interacting serine/threonine-protein kinase 2 [K04372; EC 2.7.11.1]
* MKNK1 (101654563): MAP kinase-interacting serine/threonine-protein kinase 1 isoform X1 [K04372; EC 2.7.11.1]
* AKT2 (101643102): RAC-beta serine/threonine-protein kinase [K04456; EC 2.7.11.1]
* AKT1 (101649881): RAC-alpha serine/threonine-protein kinase [K04456; EC 2.7.11.1]
* AKT3 (101655315): RAC-gamma serine/threonine-protein kinase isoform X1 [K04456; EC 2.7.11.1]
* CREBBP (101641939): CREB-binding protein [K04498; EC 2.3.1.48]
* EP300 (101647070): histone acetyltransferase p300 isoform X2 [K04498; EC 2.3.1.48]
* CAMK2B (101638605): calcium/calmodulin-dependent protein kinase type II subunit beta isoform X1 [K04515; EC 2.7.11.17]
* CAMK2G (101644337): calcium/calmodulin-dependent protein kinase type II subunit gamma [K04515; EC 2.7.11.17]
* CAMK2D (101651457): calcium/calmodulin-dependent protein kinase type II subunit delta isoform X3 [K04515; EC 2.7.11.17]
* CAMK2A (101664486): calcium/calmodulin-dependent protein kinase type II subunit alpha isoform X1 [K04515; EC 2.7.11.17]
* INS (101641705): insulin [K04526]
* INSR (101657077): insulin receptor [K04527; EC 2.7.10.1]
* IFNG (101644328): interferon gamma [K04687]
* RPS6KB2 (101652873): ribosomal protein S6 kinase beta-2 [K04688; EC 2.7.11.1]
* RPS6KB1 (101653358): ribosomal protein S6 kinase beta-1 isoform X1 [K04688; EC 2.7.11.1]
* STAT3 (101656698): signal transducer and activator of transcription 3 isoform X2 [K04692]
* RELA (101663870): transcription factor p65 [K04735]
* IL6R (101661680): interleukin-6 receptor subunit alpha [K05055]
* ERBB2 (101647544): receptor tyrosine-protein kinase erbB-2 [K05083; EC 2.7.10.1]
* IGF1R (101643319): insulin-like growth factor 1 receptor [K05087; EC 2.7.10.1]
* FLT1 (101653928): vascular endothelial growth factor receptor 1 [K05096; EC 2.7.10.1]
* TEK (101658503): angiopoietin-1 receptor [K05121; EC 2.7.10.1]
* IFNGR1 (101642657): interferon gamma receptor 1 [K05132]
* IFNGR2 (101640830): interferon gamma receptor 2 [K05133]
* IL6 (101644240): interleukin-6 [K05405]
* 123522712: interleukin 6 [K05405]
* EPO (101663716): erythropoietin [K05437]
* VEGFA (101655464): vascular endothelial growth factor A [K05448]
* IGF1 (101644114): insulin-like growth factor I isoform X2 [K05459]
* ANGPT1 (101640418): angiopoietin-1 isoform X1 [K05465]
* ANGPT2 (101645535): angiopoietin-2 isoform X1 [K05466]
* ANGPT4 (101648310): angiopoietin-4 [K05467]
* PLCG2 (101644253): 1-phosphatidylinositol 4,5-bisphosphate phosphodiesterase gamma-2 [K05859; EC 3.1.4.11]
* TFRC (101651198): transferrin receptor protein 1 [K06503]
* CDKN1B (101641071): cyclin-dependent kinase inhibitor 1B [K06624]
* CDKN1A (101660587): cyclin-dependent kinase inhibitor 1 [K06625]
* MTOR (101664135): serine/threonine-protein kinase mTOR isoform X1 [K07203; EC 2.7.11.1]
* 101645648: eukaryotic translation initiation factor 4E-binding protein 1-like [K07205]
* EIF4EBP1 (101651127): eukaryotic translation initiation factor 4E-binding protein 1 [K07205]
* SLC2A1 (101659113): solute carrier family 2, facilitated glucose transporter member 1 [K07299]
* HIF1A (101658427): hypoxia-inducible factor 1-alpha [K08268]
* EPAS1 (101644219): endothelial PAS domain-containing protein 1 [K09095]
* ARNT (101657179): aryl hydrocarbon receptor nuclear translocator isoform X1 [K09097]
* EGLN2 (101648186): prolyl hydroxylase EGLN2 isoform X1 [K09592; EC 1.14.11.29]
* EGLN3 (101652145): prolyl hydroxylase EGLN3 [K09592; EC 1.14.11.29]
* EGLN1 (101658280): egl nine homolog 1 [K09592; EC 1.14.11.29]
* TLR4 (101660600): toll-like receptor 4 [K10160]
* PDK1 (101662023): pyruvate dehydrogenase (acetyl-transferring) kinase isozyme 1, mitochondrial [K12077; EC 2.7.11.2]
* NPPA (101664239): natriuretic peptides A [K12334]
* NOS2 (101657111): nitric oxide synthase, inducible [K13241; EC 1.14.13.39]
* NOS3 (101644765): nitric oxide synthase, endothelial [K13242; EC 1.14.13.39]
* 101641900: serotransferrin [K14736]
* 101642524: inhibitor of carbonic anhydrase-like [K14736]
* EDN1 (101649218): endothelin-1 [K16366]
* TIMP1 (101647470): metalloproteinase inhibitor 1 [K16451]
* PRKCB (101657103): protein kinase C beta type [K19662; EC 2.7.11.13]
* PRKCG (101651846): protein kinase C gamma type [K19663; EC 2.7.11.13]
* CYBB (101640739): cytochrome b-245 heavy chain [K21421; EC 1.-.-.-]
